AGORA2 Enterobacter lignolyticus SCF1: Reactions with no subsystem
Organism: Enterobacter lignolyticus SCF1
24 reactions and 11 genes.

reaction | equation | compartment | EC | gene rule | PMID
ATPS4pp: ATP synthase (four protons for one ATP), periplasmatic | ADP [cytosol] + 4 H+ [periplasm] + phosphate [cytosol] => ATP [cytosol] + H2O [cytosol] + 3 H+ [cytosol] | several | - | - | -
CYTBDpp: cytochrome oxidase bd (ubiquinol-8: 2 protons), periplasmatic | 2 H+ [cytosol] + 0.5 O2 [cytosol] + Ubiquinol-8 [cytosol] => H2O [cytosol] + 2 H+ [periplasm] + Ubiquinone-8 [cytosol] | several | - | - | -
FDH2pp: formate dehydrogenase (quinone-8: 2 protons), periplasmatic | Formate [cytosol] + 3 H+ [cytosol] + Ubiquinone-8 [cytosol] => CO2 [cytosol] + 2 H+ [periplasm] + Ubiquinol-8 [cytosol] | several | - | - | -
FRDO: frdo | Reduced ferredoxin + NADP+ => Oxidized ferredoxin + H+ + NADPH | cytosol | 1.18.1.2 | ENTCL_RS00480 | -
HYD1pp: hydrogenase (ubiquinone-8: 2 protons), periplasmatic | Hydrogen [cytosol] + 2 H+ [cytosol] + Ubiquinone-8 [cytosol] => 2 H+ [periplasm] + Ubiquinol-8 [cytosol] | several | - | - | -
NADH5: NADH dehydrogenase (ubiquinone-8 ) | H+ + NADH + Ubiquinone-8 => NAD+ + Ubiquinol-8 | cytosol | 1.6.5.3 | ENTCL_RS13345 | -
NADH6pp: NADH dehydrogenase (ubiquinone-8 & 3.5 protons), periplasmatic | 4.5 H+ [cytosol] + NADH [cytosol] + Ubiquinone-8 [cytosol] => 3.5 H+ [periplasm] + NAD+ [cytosol] + Ubiquinol-8 [cytosol] | several | - | - | -
NO3R1pp: Nitrate reductase (Ubiquinol-8), periplasmatic | 2 H+ [cytosol] + Nitrate [cytosol] + Ubiquinol-8 [cytosol] => H2O [cytosol] + 2 H+ [periplasm] + Nitrite [cytosol] + Ubiquinone-8 [cytosol] | several | - | - | -
NTRIR2x: nitrite Reductase (NADH) | 5 H+ + 3 NADH + Nitrite => 2 H2O + 3 NAD+ + Ammonium | cytosol | 1.7.1.15 | 701347.4.376_52.peg or 701347.4.377_49.peg | -
NTRIR2y: Nitrite reductase (NADP) | 5 H+ + 3 NADPH + Nitrite => 2 H2O + 3 NADP+ + Ammonium | cytosol | 1.7.1.4 | 701347.4.376_52.peg or 701347.4.377_49.peg | -
CYOmqpp: Cytochrome oxidase, proton pump (Menaquinol), periplasmatic | 4 H+ [cytosol] + Menaquinol 8 [cytosol] + 0.5 O2 [cytosol] => H2O [cytosol] + 4 H+ [periplasm] + Menaquinone 8 [cytosol] | several | - | - | -
HYD2pp: Hydrogenase (menaquinone8: 2 protons), periplasmatic | Hydrogen [cytosol] + 2 H+ [cytosol] + Menaquinone 8 [cytosol] => 2 H+ [periplasm] + Menaquinol 8 [cytosol] | several | - | - | -
CYTBD2pp: cytochrome oxidase bd (menaquinol-8: 2 protons), periplasmatic | 2 H+ [cytosol] + Menaquinol 8 [cytosol] + 0.5 O2 [cytosol] => H2O [cytosol] + 2 H+ [periplasm] + Menaquinone 8 [cytosol] | several | - | - | -
NADH10: NADH dehydrogenase (menaquinone-8 & 0 protons) | H+ + Menaquinone 8 + NADH => Menaquinol 8 + NAD+ | cytosol | 1.6.5.3 | ENTCL_RS13345 | -
DMSOR1: Dimethyl sulfoxide reductase (Menaquinol 8) | Dimethyl sulfoxide + Menaquinol 8 => Dimethyl sulfide + H2O + Menaquinone 8 | cytosol | 1.8.5.3 | (ENTCL_RS14385 or ENTCL_RS14370) and (ENTCL_RS14380 or ENTCL_RS14365) and ENTCL_RS14390 | -
bio1 | 0.0079397 10-Formyltetrahydrofolate + 0.0079397 2-Demethylmenaquinone 8 + 0.0079397 5-Methyltetrahydrofolate + 0.0079397 acyl carrier protein + 0.0018061 Peptidoglycan polymer (n subunits) + 0.0079397 Adenosylcobalamin + 0.26756 L-alanine + 0.0079397 S-Adenosyl-L-methionine + 0.1934 L-arginine + 0.14833 L-asparagine + 0.14833 L-aspartate + 41.2914 ATP + 0.0079397 calcium(2+) + 0.0079397 Chloride + 0.0085871 cardiolipin (tetraoctadecanoyl, n-C18:0) + 0.0085871 cardiolipin (14-methyl-hexadecanoyl, anteiso-C17) + 0.0085871 cardiolipin (15-methyl-hexadecanoyl, iso-C17) + 0.0079397 CoA + 0.0079397 Co2+ + 0.025039 core oligosaccharide lipid A + 0.026124 CTP + 0.0079397 Cu2+ + 0.056954 L-cysteine + 0.011555 dATP + 0.015317 dCTP + 0.015317 dGTP + DNA replication + 0.02504 dTDP-L-rhamnose + 0.011555 dTTP + 0.0079397 FAD + 0.0079397 Fe2+ + 0.0079397 Fe3+ + 0.261 L-glutamine + 0.261 L-glutamate + 0.40933 Glycine + 0.0079397 Reduced glutathione + 0.042403 GTP + 41.257 H+ + 0.081948 L-histidine + 0.27043 L-isoleucine + 0.0079397 potassium + 0.02504 KDO(2)-lipid IV(A) with laurate + 0.34746 L-leucine + 0.3237 L-lysine + 0.1135 L-methionine + 0.0079397 magnesium + 0.0079397 Mn2+ + 0.0079397 Menaquinone 8 + 0.0079397 NAD+ + 0.0079397 NADP+ + 0.0085871 phosphatidylethanolamine (dioctadecanoyl, n-C18:0) + 0.0085871 Phosphatidylethanolamine (14-methyl-hexadecanoyl, anteiso-C17) + 0.0085871 Phosphatidylethanolamine (15-methyl-hexadecanoyl, iso-C17) + 0.0085871 Phosphatidylglycerol (dioctadecanoyl, n-C18:0) + 0.0085871 Phosphatidylglycerol (14-methyl-hexadecanoyl, anteiso-C17) + 0.0085871 Phosphatidylglycerol (15-methyl-hexadecanoyl, iso-C17) + 0.17619 L-phenylalanine + 0.0079397 Protoheme + 0.16103 L-proline + Protein biosynthesis + 0.0079397 Putrescine + 0.0079397 Pyridoxal 5-phosphate + 0.0079397 Ubiquinone-8 + 0.0079397 Riboflavin + RNA transcription + 0.21675 L-serine + 0.0079397 Siroheme + 0.0079397 sulfate + 0.0079397 Spermidine + 0.0079397 5,6,7,8-Tetrahydrofolate + 0.0079397 Thiamine diphosphate + 0.18684 L-threonine + 0.054496 L-tryptophan + 0.11104 L-tyrosine + 0.0018061 Undecaprenyl diphosphate + 0.028225 UTP + 0.30772 L-valine + 0.0079397 Zinc => 0.0072242 Peptidoglycan polymer (n-1 subunits) + 41.257 ADP + 0.0079397 apoprotein + Produced biomass + 0.0079397 Cobinamide + 0.0079397 5,6-Dimethylbenzimidazole + 45.354 H2O + 41.2491 phosphate + 0.18489 Diphosphate | cytosol | - | - | -
DMSORmqpp: Dimethyl sulfoxide reductase (Menaquinol), periplasmatic | Dimethyl sulfoxide [periplasm] + Menaquinol 8 [cytosol] => Dimethyl sulfide [periplasm] + H2O [periplasm] + Menaquinone 8 [cytosol] | several | - | - | -
NO3R2pp: Nitrate reductase (Menaquinol-8), periplasmatic | 2 H+ [cytosol] + Menaquinol 8 [cytosol] + Nitrate [cytosol] => H2O [cytosol] + 2 H+ [periplasm] + Menaquinone 8 [cytosol] + Nitrite [cytosol] | several | - | - | -
TMAOR1: Trimethylamine N-oxide reductase (menaquinol 8) | H+ + Menaquinol 8 + Trimethylamine N-oxide => H2O + Menaquinone 8 + trimethylamine | cytosol | 1.6.6.9 | ENTCL_RS14390 and (ENTCL_RS14365 or ENTCL_RS14380) and (ENTCL_RS14385 or ENTCL_RS14370) | -
DMSOR2: Dimethyl sulfoxide reductase (Demethylmenaquinol 8) | 2-Demethylmenaquinol 8 + Dimethyl sulfoxide => 2-Demethylmenaquinone 8 + Dimethyl sulfide + H2O | cytosol | 1.8.5.3 | ENTCL_RS14390 and (ENTCL_RS14365 or ENTCL_RS14380) and (ENTCL_RS14385 or ENTCL_RS14370) | -
HYD3: Hydrogenase (Demethylmenaquinone-8: 2 protons) | 2-Demethylmenaquinone 8 + Hydrogen => 2-Demethylmenaquinol 8 | cytosol | 1.12.99.6 | ENTCL_RS12270 and ENTCL_RS12285 | -
DMSORdmqpp: Dimethyl sulfoxide reductase (2-demethylmenaquinone), periplasmatic | 2-Demethylmenaquinol 8 [cytosol] + Dimethyl sulfoxide [periplasm] => 2-Demethylmenaquinone 8 [cytosol] + Dimethyl sulfide [periplasm] + H2O [periplasm] | several | - | - | -
NADH9: NADH dehydrogenase (demethylmenaquinone-8 & 0 protons) | 2-Demethylmenaquinone 8 + H+ + NADH => 2-Demethylmenaquinol 8 + NAD+ | cytosol | 1.6.5.3 | ENTCL_RS13345 | -
TMAOR2: Trimethylamine N-oxide reductase (demethylmenaquinol 8) | 2-Demethylmenaquinol 8 + H+ + Trimethylamine N-oxide => 2-Demethylmenaquinone 8 + H2O + trimethylamine | cytosol | 1.6.6.9 | (ENTCL_RS14385 or ENTCL_RS14370) and ENTCL_RS14390 and (ENTCL_RS14365 or ENTCL_RS14380) | -

Genes: ENTCL_RS14385, ENTCL_RS14370, ENTCL_RS14380, ENTCL_RS14365, ENTCL_RS14390, ENTCL_RS00480, ENTCL_RS12270, ENTCL_RS12285, ENTCL_RS13345, 701347.4.376_52.peg, 701347.4.377_49.peg